Organism: Candolleomyces aberdarensis. Proteins placed by automatic annotation (unreviewed entries).

Sub-pathway: thiamine phosphate from 4-amino-2-methyl-5-diphosphomethylpyrimidine and 4-methyl-5-(2-phosphoethyl)-thiazole
Step 1 of 1: thiamine phosphate synthase (EC 2.5.1.3); hydroxyethylthiazole kinase (EC 2.7.1.50). Genes: EST38_g2347 (A0A4Q2DVT0)
  2-(2-carboxy-4-methylthiazol-5-yl)ethyl phosphate + 4-amino-2-methyl-5-(diphosphooxymethyl)pyrimidine + 2 H(+) = thiamine phosphate + CO2 + diphosphate [RHEA:47848]
  4-methyl-5-(2-phosphooxyethyl)-thiazole + 4-amino-2-methyl-5-(diphosphooxymethyl)pyrimidine + H(+) = thiamine phosphate + diphosphate [RHEA:22328]
  2-[(2R,5Z)-2-carboxy-4-methylthiazol-5(2H)-ylidene]ethyl phosphate + 4-amino-2-methyl-5-(diphosphooxymethyl)pyrimidine + 2 H(+) = thiamine phosphate + CO2 + diphosphate [RHEA:47844]
  5-(2-hydroxyethyl)-4-methylthiazole + ATP = 4-methyl-5-(2-phosphooxyethyl)-thiazole + ADP + H(+) [RHEA:24212]

Pathway: thiamine diphosphate biosynthesis (cofactor biosynthesis) in Candolleomyces aberdarensis.
